# Sulfur metabolism - Loigolactobacillus coryniformis subsp. torquens
KEGG pathway lcy00920
Organism: Loigolactobacillus coryniformis subsp. torquens (Prokaryotes > Bacteria > Bacilli > Loigolactobacillus)
Derived from the reference map by orthology, which does not show that the pathway is active here.
Class: Metabolism > Energy metabolism

Sulfur is an essential element for life and the metabolism of organic sulfur compounds plays an important role in the global sulfur cycle. Sulfur occurs in various oxidation states ranging from +6 in sulfate to -2 in sulfide (H2S). Sulfate reduction can occur in both an energy consuming assimilatory pathway and an energy producing dissimilatory pathway. The assimilatory pathway, which is found in a wide range of organisms, produces reduced sulfur compounds for the biosynthesis of S-containing amino acids and does not lead to direct excretion of sulfide. In the dissimilatory pathway, which is restricted to obligatory anaerobic bacterial and archaeal lineages, sulfate (or sulfur) is the terminal electron acceptor of the respiratory chain producing large quantities of inorganic sulfide. Both pathways start from the activation of sulfate by reaction with ATP to form adenylyl sulfate (APS). In the assimilatory pathway APS is converted to 3'-phosphoadenylyl sulfate (PAPS) and then reduced to sulfite, and sulfite is further reduced to sulfide by the assimilatory sulfite reductase. In the dissimilatory pathway APS is directly reduced to sulfite, and sulfite is further reduced to sulfide by the dissimilatory sulfite reductase. The capacity for oxidation of sulfur is quite widespread among bacteria and archaea, comprising phototrophs and chemolithoautotrophs. The SOX (sulfur-oxidation) system is a well-known sulfur oxidation pathway and is found in both photosynthetic and non-photosynthetic sulfur-oxidizing bacteria. Green sulfur bacteria and purple sulfur bacteria carry out anoxygenic photosynthesis with reduced sulfur compounds such as sulfide and elemental sulfur, as well as thiosulfate (in some species with the SOX system), as the electron donor for photoautotrophic growth. In some chemolithoautotrophic sulfur oxidizers (such as Thiobacillus denitrificans), it has been suggested that dissimilatory sulfur reduction enzymes operate in the reverse direction, forming a sulfur oxidation pathway from sulfite to APS and then to sulfate.

## Cysteine biosynthesis, serine => cysteine (module M00021, complete in this genome)
Step 1: L-Serine => O-Acetyl-L-serine. L-Serine + Acetyl-CoA <=> O-Acetyl-L-serine + CoA (R00586, EC 2.3.1.30). Catalysed by serine O-acetyltransferase: LC20004_03795.
Step 2: O-Acetyl-L-serine + Hydrogen sulfide => L-Cysteine. O-Acetyl-L-serine + Hydrogen sulfide <=> L-Cysteine + Acetate (R00897, EC 2.5.1.47). Catalysed by cysteine synthase: LC20004_03805.

## Further reactions
- 3'-Phosphoadenylyl sulfate => Adenylyl sulfate. 3'-Phosphoadenylyl sulfate + H2O <=> Adenylyl sulfate + Orthophosphate (R00508, EC 3.1.3.7). Catalysed by bifunctional oligoribonuclease and PAP phosphatase NrnA: LC20004_10060.
- O-Succinyl-L-homoserine + Hydrogen sulfide => Succinate + L-Homocysteine. O-Succinyl-L-homoserine + Hydrogen sulfide <=> L-Homocysteine + Succinate (R01288, EC 2.5.1.48). Catalysed by cystathionine gamma-synthase: LC20004_11275.
- L-Homoserine => O-Succinyl-L-homoserine. Succinyl-CoA + L-Homoserine <=> CoA + O-Succinyl-L-homoserine (R01777, EC 2.3.1.46). Catalysed by homoserine O-succinyltransferase/O-acetyltransferase: LC20004_09905.

## Other genes on the map
- LC20004_10925: nitrate ABC transporter substrate-binding protein [K15553]
- LC20004_10930: nitrate ABC transporter substrate-binding protein [K15553]
- LC20004_10950: ABC transporter permease [K15554]
- LC20004_10945: sulfonate ABC transporter ATP-binding protein [K15555; EC 7.6.2.14]

## Modules complete in this genome
- Cysteine biosynthesis, serine => cysteine (M00021)
